Organism: Escherichia coli O83:H1 str. NRG 857C. Proteins placed by automatic annotation (unreviewed entries).

Sub-pathway: 2,5-dioxopentanoate from D-glucarate
Step 1 of 2: glucarate dehydratase (EC 4.2.1.40). Genes: NRG857_13645 (A0A0H3EMW7)
  D-glucarate = 5-dehydro-4-deoxy-D-glucarate + H2O [RHEA:14573]

Pathway: D-glucarate degradation (carbohydrate acid metabolism) in Escherichia coli O83:H1 str. NRG 857C.
